Organism: Microbacterium saccharophilum. Proteins placed by automatic annotation (unreviewed entries).

Other members. Genes: lspA (FVP74_13560, A0A5C8HU98), lspA (FVP74_07500, A0A5C8HYH2)

Pathway: lipoprotein biosynthesis (signal peptide cleavage) (protein modification) in Microbacterium saccharophilum.
